5,6,7,8-tetrahydromethanopterin biosynthesis in Halobaculum gomorrense

Class: Cofactor biosynthesis. Proteins placed by automatic annotation (unreviewed entries).

Member: GTP cyclohydrolase IV (EC 3.5.4.39). Genes: mptA (SAMN05443636_2791, A0A1M5TPI6)
  GTP + H2O = 7,8-dihydroneopterin 2',3'-cyclic phosphate + formate + diphosphate + H(+) [RHEA:25860]
Member: beta-ribofuranosylphenol 5'-phosphate synthase (EC 2.4.2.54). Genes: SAMN05443636_0981 (A0A1M5MDY5)
  5-phospho-alpha-D-ribose 1-diphosphate + 4-hydroxybenzoate + H(+) = 4-(beta-D-ribofuranosyl)phenol 5'-phosphate + CO2 + diphosphate [RHEA:48556]
